Glycogen biosynthesis in Donacobius atricapilla

Class: Glycan biosynthesis. Proteins placed by automatic annotation (unreviewed entries).

Member: glycogen(starch) synthase (EC 2.4.1.11). Genes: Gys2 (DONATR_R03913, A0A851J3P6)
  [(1->4)-alpha-D-glucosyl](n) + UDP-alpha-D-glucose = [(1->4)-alpha-D-glucosyl](n+1) + UDP + H(+) [RHEA:18549]
Member: UTP--glucose-1-phosphate uridylyltransferase (EC 2.7.7.9). Genes: Ugp2 (DONATR_R00438, A0A851JR41)
  alpha-D-glucose 1-phosphate + UTP + H(+) = UDP-alpha-D-glucose + diphosphate [RHEA:19889]
